A KEGG organism pathway
Organism: Swingsia samuiensis (Prokaryotes > Bacteria > Alphaproteobacteria > Swingsia)
Genes are placed on KEGG's reference pathway by orthology. The organism may not use every step.

[Reaction sequence 1]
1. UDP-glucose <=> UDP-alpha-D-galactose (R00291, EC 5.1.3.2). Catalysed by UDP-glucose 4-epimerase: galE (E3D00_04955).
2. UDP-alpha-D-galactose <=> UDP-alpha-D-galactofuranose (R00505, EC 5.4.99.9). Catalysed by UDP-galactopyranose mutase: glf (E3D00_04960).

[Further reactions]
  D-Galactose <=> alpha-D-Galactose (R10619, EC 5.1.3.3). Catalysed by aldose 1-epimerase: E3D00_08280, E3D00_05570.
  alpha-D-Glucose <=> alpha-D-Glucose 6-phosphate. ATP + alpha-D-Glucose <=> ADP + alpha-D-Glucose 6-phosphate (R01786, EC 2.7.1.2). Catalysed by glucokinase: glk (E3D00_10240).
  D-Glucose 1-phosphate <=> UDP-glucose. UTP + D-Glucose 1-phosphate <=> Diphosphate + UDP-glucose (R00289, EC 2.7.7.9). Catalysed by UTP--glucose-1-phosphate uridylyltransferase: galU (E3D00_00230).
  D-Glucose 1-phosphate <=> alpha-D-Glucose 6-phosphate (R00959, EC 5.4.2.2). Catalysed by phosphoglucomutase: E3D00_05395.

The pathway described above: Galactose metabolism - Swingsia samuiensis
KEGG pathway ssam00052
Class: Metabolism > Carbohydrate metabolism

[Modules complete in this genome]
  UDP-Galf biosynthesis, UDP-Glc => UDP-Galf (M01004)
